# C5-Branched dibasic acid metabolism - Metabacillus sediminis
KEGG pathway msee00660
Organism: Metabacillus sediminis (Prokaryotes > Bacteria > Bacilli > Metabacillus)
Genes are placed on KEGG's reference pathway by orthology. The organism may not use every step.
Only part of this genome's gene assignments is listed here.
Class: Metabolism > Carbohydrate metabolism

[Isoleucine biosynthesis, pyruvate => 2-oxobutanoate (module M00535, partly present)]
Step 1: Pyruvate => (R)-2-Methylmalate. Reaction R07399.
Step 2: (R)-2-Methylmalate <=> 2-Methylmaleate. (R)-2-Methylmalate <=> 2-Methylmaleate + H2O (R03896, EC 4.2.1.35). Catalysed by 3-isopropylmalate/(R)-2-methylmalate dehydratase large subunit: leuC (WCV65_14660); 3-isopropylmalate/(R)-2-methylmalate dehydratase small subunit: leuD (WCV65_14655).
Step 3: 2-Methylmaleate <=> D-erythro-3-Methylmalate. 2-Methylmaleate + H2O <=> D-erythro-3-Methylmalate (R03898, EC 4.2.1.35). Catalysed by 3-isopropylmalate/(R)-2-methylmalate dehydratase large subunit: leuC; 3-isopropylmalate/(R)-2-methylmalate dehydratase small subunit: leuD.
Step 4: D-erythro-3-Methylmalate <=> 2-Oxobutanoate. 2-Oxobutanoate + CO2 + NADH + H+ <=> D-erythro-3-Methylmalate + NAD+ (R00994, EC 1.1.1.85). Catalysed by 3-isopropylmalate dehydrogenase: leuB (WCV65_14665).

[Further reactions]
  Pyruvate => (S)-2-Acetolactate. (S)-2-Acetolactate + CO2 <=> 2 Pyruvate (R00226, EC 2.2.1.6). Catalysed by acetolactate synthase I/II/III large subunit: ilvB (WCV65_14685); acetolactate synthase I/III small subunit: ilvN (WCV65_14680).
  Itaconate <=> Itaconyl-CoA. ATP + Itaconate + CoA <=> ADP + Orthophosphate + Itaconyl-CoA (R02404, EC 6.2.1.5). Catalysed by succinyl-CoA synthetase alpha subunit: sucD (WCV65_09830); succinyl-CoA synthetase beta subunit: sucC (WCV65_09825).
